5-phospho-alpha-D-ribose 1-diphosphate biosynthesis in Sinosporangium album

Class: Metabolic intermediate biosynthesis. Proteins placed by automatic annotation (unreviewed entries).

Sub-pathway: 5-phospho-alpha-D-ribose 1-diphosphate from D-ribose 5-phosphate (route I)
Step 1 of 1: ribose-phosphate diphosphokinase (EC 2.7.6.1). Genes: prs (SAMN05421505_112166, A0A1G8AI14)
  D-ribose 5-phosphate + ATP = 5-phospho-alpha-D-ribose 1-diphosphate + AMP + H(+) [RHEA:15609]
